Organism: Drosophila melanogaster

Inferred computationally, by protein orthology, from the curated human pathway; names of forms and residue numbers follow that pathway's proteins.

Steps (the source gives no order):

Step 1. Cleavage of Procaspase-7 by the apoptosome
Inputs: ATP + CASP7(2-303) dimer
Outputs: Caspase-7 + ADP
Takes place in: cytosol
Catalysed by: Apoptosome, cysteine-type endopeptidase activity (active unit: Cleaved Caspase-9) (EC 3.4.22.-)
Inhibited by: Homologues of XIAP
Where:
  CASP7(2-303) dimer = complex of 2 Homologues of CASP7(2-303)
  Homologues of CASP7(2-303) = any of Drice(1-303), Dcp-1, Damm(1-303), Strica(1-303), Decay(1-303)
  Caspase-7 = complex of 2 CASP7(24-198):CASP7(207-303)
  CASP7(24-198):CASP7(207-303) = complex of Homologues of CASP7(207-303), Homologues of CASP7(24-198)
  Homologues of CASP7(207-303) = any of Drice(207-303), Dcp-1, Damm(207-303), Strica(207-303), Decay(207-303)
  Homologues of CASP7(24-198) = any of Drice(24-198), Dcp-1, Damm(24-198), Strica(24-198), Decay(24-198)
  Apoptosome = complex of 7 APAF1:CYCS, 2 Cleaved Caspase-9
  APAF1:CYCS = complex of Homologues of CYCS, Dark
  Homologues of CYCS = any of CYCS (Cyt-c-d), CYCS (Cyt-c-p)
  Cleaved Caspase-9 = complex of Dredd(1-315), Dredd(331-416)
  Homologues of XIAP = any of XIAP (Diap1), XIAP (Diap2)
References, PMID: 16916640, 9922454, 11701129, 11752425, 12824163
Follows, from another pathway: Cleavage of Procaspase‑9 to caspase‑9
Leads on, in another pathway, to: XIAP binds CASP7; Caspase-7 translocates to the nucleus

Step 2. Cleavage of Procaspase-3 by the apoptosome
Inputs: ATP + CASP3(1-277) dimer
Outputs: Caspase-3 + ADP
Takes place in: cytosol
Catalysed by: Apoptosome, cysteine-type endopeptidase activity (active unit: Cleaved Caspase-9) (EC 3.4.22.-)
Inhibited by: Homologues of XIAP
Where:
  CASP3(1-277) dimer = complex of 2 Homologues of CASP3(1-277)
  Homologues of CASP3(1-277) = any of Drice(1-277), Dcp-1, Damm(1-277), Strica(1-277), Decay(1-277)
  Caspase-3 = complex of 2 CASP3(29-175):CASP3(176-277)
  CASP3(29-175):CASP3(176-277) = complex of Homologues of CASP3(176-277), Homologues of CASP3(29-175)
  Homologues of CASP3(176-277) = any of Drice(176-277), Dcp-1, Damm(176-277), Strica(176-277), Decay(176-277)
  Homologues of CASP3(29-175) = any of Drice(29-175), Dcp-1, Damm(29-175), Strica(29-175), Decay(29-175)
References, PMID: 9922454, 9390557, 10206961, 23650375
Follows, from another pathway: Cleavage of Procaspase‑9 to caspase‑9
Leads on, in another pathway, to: Caspase-mediated cleavage of farnesyltransferase/geranyl- geranyltransferase subunit alpha; XIAP binds CASP3; Caspase-mediated cleavage of PKC theta; Caspase 3-mediated cleavage of PKC delta; Caspase-mediated cleavage of Desmoglein 2; Caspase-mediated cleavage of alpha adducin; Caspase-mediated cleavage of Acinus; Caspase mediated cleavage of HIP-55; Caspase-mediated cleavage of MASK; Caspase mediated cleavage of beta-catenin; Caspase-mediated cleavage of gelsolin; Translocation of caspase-3 to the nucleus; Caspase mediated cleavage of C-IAP1; Caspase-mediated cleavage of Etk; Caspase-mediated cleavage of Rock-1; Caspase-mediated cleavage of Tau; Caspase-mediated cleavage of Desmoglein 3; Caspase-mediated cleavage of Desmoglein 1; Caspase mediated cleavage of alpha-II-Fodrin; Caspase mediated cleavage of APC

Genes (11): Cyt-c-d, Cyt-c-p, Damm, Dark, Dcp-1, Decay, Diap1, Diap2, Dredd, Drice, Strica

Name of the pathway: Activation of caspases through apoptosome-mediated cleavage
Reactome R-DME-111459; GO: apoptotic signaling pathway (GO:0097190)

Part of: Cytochrome c-mediated apoptotic response

References, PMID: 9922454, 9390557